One subsystem of AGORA2 Streptococcus thoraltensis DSM 12221, a genome-scale metabolic model of Streptococcus thoraltensis DSM 12221, version 2.01: 9 reactions and 5 genes.

1. acetyl-CoA C-acyltransferase (butanoyl-CoA) (r), EC 2.3.1.16
   Acetyl-CoA + Butanoyl-CoA <-> 3-Oxohexanoyl-CoA + CoA  (cytosol)
   Genes: g.29709.CDS.132 or g.29709.CDS.132

2. acetyl-CoA C-acyltransferase (hexanoyl-CoA) (r), EC 2.3.1.16
   Acetyl-CoA + Hexanoyl-CoA (n-C6:0CoA) <-> 3-Oxooctanoyl-CoA + CoA  (cytosol)
   Genes: g.29709.CDS.132

3. acetyl-CoA C-acyltransferase (octanoyl-CoA) (r), EC 2.3.1.16
   Acetyl-CoA + Octanoyl-CoA (n-C8:0CoA) <-> 3-Oxodecanoyl-CoA + CoA  (cytosol)
   Genes: g.29709.CDS.132

4. acetyl-CoA C-acyltransferase (decanoyl-CoA) (r), EC 2.3.1.16
   Acetyl-CoA + Decanoyl-CoA (n-C10:0CoA) <-> 3-Oxododecanoyl-CoA + CoA  (cytosol)
   Genes: g.29709.CDS.132

5. acetyl-CoA C-acyltransferase (dodecanoyl-CoA) (r), EC 2.3.1.16
   Acetyl-CoA + Dodecanoyl-CoA (n-C12:0CoA) <-> 3-Oxotetradecanoyl-CoA + CoA  (cytosol)
   Genes: g.29709.CDS.132

6. acetyl-CoA C-acyltransferase (tetradecanoyl-CoA) (r), EC 2.3.1.16
   Acetyl-CoA + Tetradecanoyl-CoA (n-C14:0CoA) <-> 3-oxopalmitoyl-CoA(4-) + CoA  (cytosol)
   Genes: g.29709.CDS.132

7. Acetyl Coenzyme A Carboxylase, EC 6.4.1.2
   Acetyl-CoA + ATP + Bicarbonate -> ADP + H+ + Malonyl-CoA + phosphate  (cytosol)
   Genes: g.29709.CDS.587

8. Malonyl Coenzyme A-Acp Transacylase, EC 2.3.1.85
   acyl carrier protein + Malonyl-CoA <-> CoA + Malonyl-[acyl-carrier protein]  (cytosol)
   Genes: g.29709.CDS.1465

9. Acetyl Coenzyme A Acp Transacylase, EC 2.3.1.38
   acyl carrier protein + Acetyl-CoA <-> Acetyl-ACP + CoA  (cytosol)
   Genes: g.29709.CDS.1426 and g.29709.CDS.1234

Genes: g.29709.CDS.132, g.29709.CDS.587, g.29709.CDS.1426, g.29709.CDS.1234, g.29709.CDS.1465

Subsystem: Fatty acid oxidation